DTTP biosynthesis in Lates calcarifer

Class: Pyrimidine metabolism. Proteins placed by automatic annotation (unreviewed entries).

Member: thymidylate synthase (EC 2.1.1.45). Genes: TYMS (A0A4W6CAI3)
  dUMP + (6R)-5,10-methylene-5,6,7,8-tetrahydrofolate = 7,8-dihydrofolate + dTMP [RHEA:12104]
